Organism: Alkalihalophilus pseudofirmus OF4. Proteins placed by automatic annotation (unreviewed entries).

Sub-pathway: UDP-N-acetyl-alpha-D-glucosamine from N-acetyl-alpha-D-glucosamine 1-phosphate
Step 1 of 1: UDP-N-acetylglucosamine diphosphorylase (EC 2.7.7.23); glucosamine-1-phosphate N-acetyltransferase (EC 2.3.1.157). Genes: glmU (BpOF4_08220, D3FR06)
  N-acetyl-alpha-D-glucosamine 1-phosphate + UTP + H(+) = UDP-N-acetyl-alpha-D-glucosamine + diphosphate [RHEA:13509]
  alpha-D-glucosamine 1-phosphate + acetyl-CoA = N-acetyl-alpha-D-glucosamine 1-phosphate + CoA + H(+) [RHEA:13725]

Pathway: UDP-N-acetyl-alpha-D-glucosamine biosynthesis (nucleotide-sugar biosynthesis) in Alkalihalophilus pseudofirmus OF4.
